CDP-diacylglycerol biosynthesis in Filibacter tadaridae

Class: Phospholipid metabolism. Proteins placed by automatic annotation (unreviewed entries).

Sub-pathway: CDP-diacylglycerol from sn-glycerol 3-phosphate
Step 3 of 3: phosphatidate cytidylyltransferase (EC 2.7.7.41). Genes: cdsA (FILTAD_02275, A0A3P5X652)
  a 1,2-diacyl-sn-glycero-3-phosphate + CTP + H(+) = a CDP-1,2-diacyl-sn-glycerol + diphosphate [RHEA:16229]
